Organism: Mesorhizobium temperatum. Proteins placed by automatic annotation (unreviewed entries).

Member: aldose 1-epimerase (EC 5.1.3.3). Genes: CIT26_21915 (A0A271LIC5), CIT26_22080 (A0A271LJH8)
  alpha-D-glucose = beta-D-glucose [RHEA:10264]

Pathway: hexose metabolism (carbohydrate metabolism) in Mesorhizobium temperatum.
